7,8-dihydroneopterin triphosphate biosynthesis in Pseudoxanthomonas taiwanensis J19

Class: Cofactor biosynthesis. Proteins placed by automatic annotation (unreviewed entries).

Sub-pathway: 7,8-dihydroneopterin triphosphate from GTP
Step 1 of 1: GTP cyclohydrolase I (EC 3.5.4.16). Genes: folE2 (L613_004800000240, A0A562D8Z4), folE (L613_000400000540, A0A562DID6)
  GTP + H2O = 7,8-dihydroneopterin 3'-triphosphate + formate + H(+) [RHEA:17473]
